# Predicted complex ABLIM1-AFDN-CGN-DOCK7 and others
Organism: Homo sapiens
Complex Portal accession: CPX-24128

Components:
- ABLIM1 (Actin-binding LIM protein 1, UniProt O14639)
- N4BP3 (NEDD4-binding protein 3, UniProt O15049)
- SIPA1L1 (Signal-induced proliferation-associated 1-like protein 1, UniProt O43166)
- SRGAP2 (SLIT-ROBO Rho GTPase-activating protein 2, UniProt O75044)
- SORBS2 (Sorbin and SH3 domain-containing protein 2, UniProt O94875)
- AFDN (Afadin, UniProt P55196)
- LUZP1 (Leucine zipper protein 1, UniProt Q86V48)
- PPFIBP1 (Liprin-beta-1, UniProt Q86W92)
- LMO7 (LIM domain only protein 7, UniProt Q8WWI1)
- SIPA1 (Signal-induced proliferation-associated protein 1, UniProt Q96FS4)
- DOCK7 (Dedicator of cytokinesis protein 7, UniProt Q96N67)
- CGN (Cingulin, UniProt Q9P2M7)

hu.MAP: huMAP3_05977.1
Evidence: machine learning method evidence used in automatic assertion (ECO:0008004)